Organism: Zea mays
Source: MapMan bin assignment (MapMan store resource 537)

Genes assigned to this bin (2):
- LOC100191255 (uncharacterized LOC100191255)
- LOC100282761 (inositolphosphorylceramide-B C-26 hydroxylase)

MapMan bin: Lipid metabolism > sphingolipid metabolism > complex sphingolipid biosynthesis > sphingolipid fatty acid 2-hydroxylase (FAH)
Identifier: 5.4.3.2
Parent bin: Lipid metabolism > sphingolipid metabolism > complex sphingolipid biosynthesis
